Pathway: Taurine and hypotaurine metabolism - Microbacterium oleivorans
KEGG pathway moo00430
Organism: Microbacterium oleivorans (Prokaryotes > Bacteria > Actinomycetota > Microbacterium)
Projected from a reference pathway through KEGG orthologs, so not all of it need apply to this organism.
Class: Metabolism > Metabolism of other amino acids

[Phosphate acetyltransferase-acetate kinase pathway, acetyl-CoA => acetate (module M00579, complete in this genome)]
1) Acetyl-CoA <=> Acetyl phosphate. Acetyl-CoA + Orthophosphate <=> CoA + Acetyl phosphate (R00230, EC 2.3.1.8). Catalysed by phosphate acetyltransferase: pta (BWL13_00753).
2) Acetyl phosphate <=> Acetate. ATP + Acetate <=> ADP + Acetyl phosphate (R00315, EC 2.7.2.1). Catalysed by acetate kinase: ackA (BWL13_00754).

[Further reactions]
- Taurine => 5-L-Glutamyl-taurine. (5-L-Glutamyl)-peptide + Taurine <=> Peptide + 5-L-Glutamyl-taurine (R01687, EC 2.3.2.2). Catalysed by gamma-glutamyltranspeptidase / glutathione hydrolase: ywrD_2 (BWL13_01701).
- L-Alanine <=> Pyruvate. L-Alanine + NAD+ + H2O <=> Pyruvate + Ammonia + NADH + H+ (R00396, EC 1.4.1.1). Catalysed by alanine dehydrogenase: ald (BWL13_00905).

[Modules complete in this genome]
- Phosphate acetyltransferase-acetate kinase pathway, acetyl-CoA => acetate (M00579)
